Coenzyme metabolism > tetrapyrrol biosynthesis > 5-aminolevulinic acid formation > glutamyl-tRNA reductase regulation > regulatory factor (GluTRBP)
Sorghum bicolor, MapMan bin assignment (PLAZA 5.0)

Identifier: 7.12.1.3.2
Parent bin: Coenzyme metabolism > tetrapyrrol biosynthesis > 5-aminolevulinic acid formation > glutamyl-tRNA reductase regulation

Genes assigned to this bin (1):
- LOC8073256 (glutamyl-tRNA reductase-binding protein, chloroplastic)
